Galactose metabolism in Listeria booriae FSL A5 0281
Subsystem of EMBL GEMs Listeria booriae FSL A5 0281, a genome-scale metabolic model of Listeria booriae FSL A5 0281. It holds 4 reactions and 3 genes.
The model file names no subsystems; reactions are grouped by the subsystem or pathway that their identifiers have in BiGG, VMH, KEGG or MetaCyc, so a group may be only a fragment of its pathway.

1. Galactose 1 phosphate uridylyltransferase, EC 2.7.7.64
   Alpha-D-Galactose 1-phosphate + H+ + UTP ⇌ Diphosphate + UDPgalactose  (cytosol)
   Genes: galT

2. Raffinose galactohydrolase, EC 3.2.1.22
   H2O + Raffinose → D-Galactose + Sucrose  (cytosol)
   Genes: EP57_RS03650

3. Beta-glucuronidase (tryptophanyl)
   H2O + Tryptophanyl-beta-D-glucuronide → D-Glucuronate + H+ + L-Tryptophan  (cytosol)
   Genes: EP57_RS04350

4. Glucuronosyltransferase (tryptophanyl)
   L-Tryptophan + UDP-D-glucuronate ⇌ UDP + Tryptophanyl-beta-D-glucuronide  (cytosol)

Genes: galT, EP57_RS04350, EP57_RS03650